Aromatic amino acid biosynthesis in Methanogenium organophilum DSM 3596

Genome GCF_026684035.1 (Euryarchaeota); 16 of 23 orthologous groups present.

- AroD, 3-dehydroquinate dehydratase (COG0710; EC 4.2.1.10): OU421_RS01210 (WP_268186759.1, 205 aa)
- AroE, Shikimate 5-dehydrogenase (COG0169; EC 1.1.1.25): OU421_RS03420 (WP_268187209.1, 460 aa)
- AroK, Shikimate kinase (COG0703; EC 2.7.1.71): OU421_RS03420 (WP_268187209.1, 460 aa)
- AroA, 5-enolpyruvylshikimate-3-phosphate synthase (COG0128; EC 2.5.1.19): OU421_RS03425 (WP_268187210.1, 423 aa)
- AroC, Chorismate synthase (COG0082; EC 4.2.3.5): OU421_RS03415 (WP_268187208.1, 335 aa)
- PheA, Chorismate mutase (COG1605; EC 5.4.99.5): OU421_RS05935 (WP_268187689.1, 94 aa)
- PheA2, Prephenate dehydratase (COG0077; EC 4.2.1.51): OU421_RS03430 (WP_268187211.1, 267 aa)
- TyrA, Prephenate dehydrogenase (COG0287; EC 1.3.1.12): OU421_RS03435 (WP_268187212.1, 279 aa)
- TrpE, Anthranilate/para-aminobenzoate synthases component I (COG0147): OU421_RS04005 (WP_268187320.1, 504 aa)
- PabA, Anthranilate/para-aminobenzoate synthase component II (glutamine amidotransferase) (COG0512): OU421_RS04000 (WP_268187319.1, 191 aa)
- TrpD, Anthranilate phosphoribosyltransferase glycosyltransferase domain (COG0547; EC 2.4.2.18): OU421_RS03995 (WP_268187863.1, 339 aa)
- TrpF, Phosphoribosylanthranilate isomerase (COG0135; EC 5.3.1.24): OU421_RS03985 (WP_268187317.1, 189 aa), OU421_RS09640 (WP_268185888.1, 198 aa)
- TrpC, Indole-3-glycerol phosphate synthase (COG0134; EC 4.1.1.48): OU421_RS03990 (WP_268187318.1, 248 aa)
- TrpA, Tryptophan synthase alpha chain (COG0159; EC 4.2.1.20): OU421_RS03975 (WP_268187315.1, 266 aa)
- TrpB, Tryptophan synthase beta chain (COG0133; EC 4.2.1.20): OU421_RS03980 (WP_268187316.1, 388 aa)
- TrpB2, Predicted alternative tryptophan synthase beta-subunit (paralog of TrpB) (COG1350; EC 4.2.1.20): OU421_RS06460 (WP_268187808.1, 454 aa)
Not found in this genome: AroGA (COG2876), AroG1 (COG0722), AroG2 (COG3200), AroB (COG0337), AroQ (COG0757), AroK2 (COG1685), AroH (COG4401)
